A KEGG organism pathway
Organism: Turicibacter sp. H121 (Prokaryotes > Bacteria > other Bacillota > Turicibacter)
Genes are placed on KEGG's reference pathway by orthology. The organism may not use every step.

Reaction sequence 1
1) Acetyl-CoA <=> Acetyl phosphate. Acetyl-CoA + Orthophosphate <=> CoA + Acetyl phosphate (R00230, EC 2.3.1.8). Catalysed by phosphate acetyltransferase: eutD (AT726_05625).
2) Acetyl phosphate <=> Acetate. ATP + Acetate <=> ADP + Acetyl phosphate (R00315, EC 2.7.2.1). Catalysed by acetate kinase: AT726_02770.

Further reactions
  Acetyl-CoA => Malonyl-CoA. ATP + Acetyl-CoA + HCO3- <=> ADP + Orthophosphate + Malonyl-CoA (R00742, EC 6.4.1.2). Catalysed by acetyl-CoA carboxylase, biotin carboxylase subunit: AT726_07310; acetyl-CoA carboxylase carboxyl transferase subunit alpha: AT726_07320; acetyl-CoA carboxylase carboxyl transferase subunit beta: AT726_07315; acetyl-CoA carboxylase biotin carboxyl carrier protein: AT726_07305.
  Fumarate <=> (S)-Malate. (S)-Malate <=> Fumarate + H2O (R01082, EC 4.2.1.2). Catalysed by fumarate hydratase subunit alpha: AT726_04950; fumarate hydratase subunit beta: AT726_04955.
  Acetyl-CoA => Pyruvate. 2 Reduced ferredoxin + Acetyl-CoA + CO2 + 2 H+ <=> 2 Oxidized ferredoxin + Pyruvate + CoA (R01196, EC 1.2.7.1). Catalysed by pyruvate-ferredoxin/flavodoxin oxidoreductase: AT726_09510.
  Acetyl-CoA => Pyruvate. Pyruvate + CoA + Oxidized flavodoxin <=> Acetyl-CoA + CO2 + Reduced flavodoxin (R10866, EC 1.2.8.1). Catalysed by pyruvate-ferredoxin/flavodoxin oxidoreductase: AT726_09510.
  Formate + Tetrahydrofolate => 10-Formyltetrahydrofolate. Tetrahydrofolate + Formate + ATP <=> ADP + Orthophosphate + 10-Formyltetrahydrofolate (R00943, EC 6.3.4.3). Catalysed by formate--tetrahydrofolate ligase: AT726_05545.
  10-Formyltetrahydrofolate => 5,10-Methenyltetrahydrofolate. 5,10-Methenyltetrahydrofolate + H2O <=> 10-Formyltetrahydrofolate + H+ (R01655, EC 3.5.4.9). Catalysed by methylenetetrahydrofolate dehydrogenase (NADP+) / methenyltetrahydrofolate cyclohydrolase: AT726_06405.
  5,10-Methenyltetrahydrofolate => 5,10-Methylenetetrahydrofolate. 5,10-Methylenetetrahydrofolate + NADP+ <=> 5,10-Methenyltetrahydrofolate + NADPH (R01220, EC 1.5.1.5). Catalysed by methylenetetrahydrofolate dehydrogenase (NADP+) / methenyltetrahydrofolate cyclohydrolase: AT726_06405.

The pathway described above: Carbon fixation pathways in prokaryotes - Turicibacter sp. H121
KEGG pathway tur00720
Class: Metabolism > Energy metabolism

Modules complete in this genome
  Phosphate acetyltransferase-acetate kinase pathway, acetyl-CoA => acetate (M00579)
